MapMan bin: Vesicle trafficking > post-Golgi trafficking > vesicle tethering > Golgin-mediated tethering > golgin (GC3/GC4)
Species: Oropetium thomaeum
Database: MapMan bin assignment (PLAZA 5.0)
Identifier: 22.3.4.10.5
Parent bin: Vesicle trafficking > post-Golgi trafficking > vesicle tethering > Golgin-mediated tethering

Genes assigned to this bin (1):
- Ot_Chr9_g02383
